Gut microbiome atlas model msp_0440: Glyoxylate and dicarboxylate metabolism
Organism: unclassified Roseburia (metagenomic species pangenome msp_0440)
13 reactions.
The model file names no subsystems; reactions are grouped by the subsystem or pathway that their identifiers have in BiGG, VMH, KEGG or MetaCyc, so a group may be only a fragment of its pathway.

1. 4-Hydroxy-2-oxoglutarate glyoxylate-lyase (rxn00328), EC 4.1.3.16, 4.1.1.3, 4.1.2.14
   4-Hydroxy-2-oxoglutarate => Pyruvate + Glyoxalate  (cytosol)

2. Glycolate:NADP+ oxidoreductase (rxn00324), EC 1.1.1.79, 1.1.1.26
   NADPH + Glyoxalate + H+ => NADP + Glycolate  (cytosol)

3. (S)-2-Hydroxy-acid:oxygen 2-oxidoreductase (rxn00333), EC 1.1.3.15
   O2 + Glycolate => H2O2 + Glyoxalate  (cytosol)

4. Glycolate:NAD+ oxidoreductase (rxn00512), EC 1.1.1.26, 1.1.1.29
   NADH + Glyoxalate + H+ => NAD + Glycolate  (cytosol)

5. Formate:NAD+ oxidoreductase (rxn00371), EC 1.2.1.2
   NAD + Formate => NADH + CO2  (cytosol)

6. glycine synthase (rxn00908), EC 2.1.2.10
   NAD + Glycine + Tetrahydrofolate <=> NADH + CO2 + NH3 + 5-10-Methylenetetrahydrofolate  (cytosol)

7. 2-Phosphoglycolate phosphohydrolase (rxn00980), EC 3.1.3.18
   H2O + 2-Phosphoglycolate => Phosphate + H+ + Glycolate  (cytosol)

8. Hydroxypyruvate ketol-isomerase (rxn01015), EC 5.3.1.22
   Hydroxypyruvate <=> Tartronate semialdehyde  (cytosol)

9. (R)-Glycerate:NAD+ oxidoreductase (rxn01280), EC 1.1.1.60
   NADH + H+ + Tartronate semialdehyde => NAD + Glycerate  (cytosol)

10. (R)-Glycerate:NADP+ oxidoreductase (rxn01281), EC 1.1.1.60
   NADPH + H+ + Tartronate semialdehyde => NADP + Glycerate  (cytosol)

11. Glycol:NAD+ oxidoreductase (rxn01305), EC 1.1.1.77
   NAD + 1,2-Ethanediol <=> NADH + H+ + Glycolaldehyde  (cytosol)

12. glycolaldehyde:NAD+ oxidoreductase (rxn00979), EC 1.2.1.21
   H2O + NAD + Glycolaldehyde => NADH + 2 H+ + Glycolate  (cytosol)

13. L-Glutamate:ferredoxin oxidoreductase (transaminating) (rxn12822), EC 1.4.7.1
   2-Oxoglutarate + L-Glutamine + 2 H+ + 2 Reducedferredoxin => 2 L-Glutamate + 2 Oxidizedferredoxin  (cytosol)